Organism: Ruegeria meonggei. Proteins placed by automatic annotation (unreviewed entries).

Sub-pathway: dinitrogen from nitrate
Step 4 of 4: nitrous-oxide reductase (EC 1.7.2.4). Genes: nosZ (RUM8411_02587, A0A1X6ZKM9)
  N2 + 2 Fe(III)-[cytochrome c] + H2O = nitrous oxide + 2 Fe(II)-[cytochrome c] + 2 H(+) [RHEA:43108]

Pathway: nitrate reduction (denitrification) (nitrogen metabolism) in Ruegeria meonggei.
